Organism: Denitrobaculum tricleocarpae. Proteins placed by automatic annotation (unreviewed entries).

Sub-pathway: (S)-allantoin from urate
Step 3 of 3: 2-oxo-4-hydroxy-4-carboxy-5-ureidoimidazoline decarboxylase (EC 4.1.1.97). Genes: uraD (FKG95_21530, A0A545TG72)
  5-hydroxy-2-oxo-4-ureido-2,5-dihydro-1H-imidazole-5-carboxylate + H(+) = (S)-allantoin + CO2 [RHEA:26301]

Pathway: urate degradation (purine metabolism) in Denitrobaculum tricleocarpae.
